Organism: Sorghum bicolor
Source: SorghumBicolorCyc table of 20230103 (computationally predicted pathway/genome database)

Reactions in order:
1. UDP-α-D-glucose + coniferyl alcohol => H+ + coniferin + UDP (EC 2.4.1.111)
   enzyme: coniferyl alcohol glucosyltransferase, encoded by Sobic.003G233100, Sobic.003G233000, Sobic.003G232900, Sobic.001G459700, Sobic.001G093100, Sobic.002G366500
   follows step 2
2. H2O + coniferin => coniferyl alcohol + D-glucopyranose (EC 3.2.1.126)
   no enzyme is linked to this step in the database

Genes (6): Sobic.003G233100, Sobic.003G233000, Sobic.003G232900, Sobic.001G459700, Sobic.001G093100, Sobic.002G366500

Pathway name: coniferin metabolism

Identifier: PWY-116
Pathway class: Lignin Biosynthesis; Phenylpropanoid Derivative Degradation
Evidence in the reference record: experimental
References: PMID 11042211, 10973093, 5593877, 4731963, 11430981, 15907484, 11960740, 14503002, 10430877, 14709025, 15986215, 7765617, 7724669, 10412914, 27355, 10853, 6210530, 15144378

Summary (from the reference record of this pathway):
General background: Glucosyltransferases as one subclass of glycosyltransferases are involved in the glucosylation of a broad variety of secondary plant metabolites, amongst them monolignols involved in the metabolic sequence of lignin biosynthesis. Modifying enzymes such as the multigene family of glucosyltransferases contribute to the plasticity of metabolism where corresponding products are either involved in a particular biosynthetic route or may act as gateways into different metabolic pathways [PMID 11042211] [PMID 10973093]. The presence and significance to lignification of glucosylated cinnamyl alcohols in the cambium of woody plants were emphasized several decades ago by Freudenberg [PMID 5593877]. Although glucosyltransferases in general may cover a broad substrate spectrum it has been demonstrated that certain glucosyltransferases exhibit a rather strict specificity towards their substrates [PMID 4731963] [PMID 11430981] [PMID 15907484]. Extensive research has revised the view about how the metabolic sequence for lignin formation proceeds in plants. It appears that the interconversion of lignin precursors may occur at varied points along the lignification pathway, along a preferred metabolic route, but most probably not at the phenylpropanoid acid stage [PMID 11960740] [PMID 14503002]. Furthermore, the ratio of guaiacyl to syringyl units can be modified at the level of CoA esters, cinnamyl aldehydes [PMID 10430877], cinnamyl alcohols [PMID 14709025] and monolignol glucosides. However, it is still a matter of debate whether and to what extent monomeric alcohol and aldehyde glucosides are involved in the in vivo lignin biosynthesis [PMID 11430981] [PMID 15986215] and more research is needed to address this issue. The CAGT activity obtained from seasonal harvests of cambium and developing xylem appeared synchronously with resumption of cambial cell-division activity and is, as its product coniferin, completely undetectable in dormant tissues. This link between cambial and enzymatic activity still remains to be demonstrated for the enzymatic counterpart of this pathway, the coniferin specific β-glucosidase [PMID 7765617] [PMID 7724669] [PMID 10412914] which liberates the aglycones and makes them available for the final assembly of lignin. The turnover of coniferin in pine seedlings has been measured with a half life in the order of 60 to 120 hr, but a quantitative correlation between coniferin turnover and lignification could not be established [PMID 27355]. Coniferin accumulation appears to be under hormonal control. The metabolization of exogenous coniferin in dependence on hormone supplements has been demonstrated in cell cultures of Pinus strobus cambium. A combination of auxin-cytokinin in the media quickly abolished exogenous applied coniferin whereas the control experiment (auxin and cytokinin alone) had no such effect. It was discussed that a defined ratio of auxin to cytokinin promotes coniferin hydrolysis as demonstrated in various plant tissues and that the varying ratio of this plant hormones throughout the cambial region may be the regulative principle for the observed spatial and temporal phenomenon of accumulation or disappearance of coniferin. Proof for the significance of exogenous and endogenous signals on the biosynthesis of phenylpropanoids and their derivatives is also the recently published accumulation of coniferin and syringin upon light induction in roots of Arabidopsis thaliana [PMID 15144378]. The reported coniferin accumulation is the result of a high-irradiance response (HIR) demonstrating the involvement of primary photoreceptors such as phytochrome and cryptochrome. About the pathway: The most prominent monolignol glucoside accumulating in a variety of plants is the 4-O-β-D-glucopyranoside of trans-coniferyl alcohol, i.e. coniferin. The enzyme catalyzing the formation of coniferin has been purified from different plant sources [PMID 10853] and appears to be most active in developing xylem of gymnosperms [PMID 6210530] [PMID 11430981]. The UDPG:coniferyl alcohol glucosyltransferase (CAGT) also glucosylates sinapyl alcohol with high efficiency in pine cambium and cell cultures of Forsythia and Rosa spec. [PMID 10853]. In addition, coniferyl and sinapyl aldehydes have been converted with comparable catalytic efficiency [PMID 6210530] [PMID 11430981] [PMID 10853] (monolignol glucosides biosynthesis). The coniferin specific β-glucosidase (and isomers thereof) was isolated from the differentiating xylem of pines and characterized with regard to biochemical and molecular features [PMID 7765617] [PMID 7724669] [PMID 10412914]. The β-glucosidase specifically acts on coniferin and syringin and has been shown to be exclusively localized to the differentiating xylem [PMID 7724669] supporting a potential role of the enzyme in the lignification process. The in vitro finding that coniferylaldehyde glucoside can be enzymatically derive from coniferin and that the aldehyde glucoside can be deglucosylated to yield coniferylaldehyde suggest an alternative pathway for coniferin to enter the monolignol biosynthetic route [PMID 15986215].
